RNA polymerase in Oleispira antarctica RB-8

Genome GCA_000967895.1 (Gammaproteobacteria); 8 of 16 orthologous groups present.

- RpoA, DNA-directed RNA polymerase, alpha subunit/40 kD subunit (COG0202): OLEAN_C02690 (CCK74445.1, 333 aa)
- RpoB, DNA-directed RNA polymerase, beta subunit/140 kD subunit (COG0085): OLEAN_C02370 (CCK74413.1, 1357 aa)
- RpoC, DNA-directed RNA polymerase, beta' subunit/160 kD subunit (COG0086): OLEAN_C02380 (CCK74414.1, 1408 aa)
- RpoD, DNA-directed RNA polymerase, sigma subunit (sigma70/sigma32) (COG0568): OLEAN_C00590 (CCK74235.1, 287 aa), OLEAN_C08890 (CCK75065.1, 610 aa), OLEAN_C26470 (CCK76823.1, 943 aa), OLEAN_C27610 (CCK76937.1, 372 aa), OLEAN_C28300 (CCK77006.1, 328 aa)
- RpoE, DNA-directed RNA polymerase specialized sigma subunit, sigma24 family (COG1595): OLEAN_C06280 (CCK74804.1, 164 aa), OLEAN_C08430 (CCK75019.1, 188 aa), OLEAN_C14560 (CCK75632.1, 195 aa), OLEAN_C22010 (CCK76377.1, 207 aa), OLEAN_C31430 (CCK77319.1, 178 aa)
- RpoN, DNA-directed RNA polymerase specialized sigma subunit, sigma54 homolog (COG1508): OLEAN_C04430 (CCK74619.1, 512 aa)
- RpoZ, DNA-directed RNA polymerase, subunit K/omega (COG1758): OLEAN_C38600 (CCK78036.1, 73 aa)
- FliA, DNA-directed RNA polymerase specialized sigma subunit (COG1191): OLEAN_C12410 (CCK75417.1, 235 aa)
Not found in this genome: RpoE (COG3343), RpoEps (COG5503), RpoF (COG1460), RPB5 (COG2012), RPB7 (COG1095), RPB9 (COG1594), RPB11 (COG1761), RPC10 (COG1996)
